MapMan bin: Lipid metabolism > fatty acid biosynthesis > plastidial fatty acid synthase (ptFAS) system > enoyl-ACP reductase (ER)
Species: Eucalyptus grandis
Database: MapMan bin assignment (PLAZA 5.0)
Identifier: 5.1.4.5
Parent bin: Lipid metabolism > fatty acid biosynthesis > plastidial fatty acid synthase (ptFAS) system

Genes assigned to this bin (2):
- LOC104445826 (enoyl-[acyl-carrier-protein] reductase [NADH], chloroplastic)
- LOC104432956 (enoyl-[acyl-carrier-protein] reductase [NADH], chloroplastic)
